Pathway: Cysteine and methionine metabolism - Geovibrio thiophilus
KEGG pathway gtl00270
Organism: Geovibrio thiophilus (Prokaryotes > Bacteria > Deferribacterota > Geovibrio)
Projected from a reference pathway through KEGG orthologs, so not all of it need apply to this organism.
Class: Metabolism > Amino acid metabolism

Cysteine and methionine are sulfur-containing amino acids. Cysteine is synthesized from serine through different pathways in different organism groups. In bacteria and plants, cysteine is converted from serine (via acetylserine) by transfer of hydrogen sulfide. In animals, methionine-derived homocysteine is used as sulfur source and its condensation product with serine (cystathionine) is converted to cysteine. Cysteine is metabolized to pyruvate in multiple routes. Methionine is an essential amino acid, which animals cannot synthesize. In bacteria and plants, methionine is synthesized from aspartate. S-Adenosylmethionine (SAM), synthesized from methionine and ATP, is a methyl group donor in many important transfer reactions including DNA methylation for regulation of gene expression. SAM may also be used to regenerate methionine in the methionine salvage pathway.

## Methionine biosynthesis, aspartate => homoserine => methionine (module M00017, complete in this genome)
1. L-Aspartate => 4-Phospho-L-aspartate. ATP + L-Aspartate <=> ADP + 4-Phospho-L-aspartate (R00480, EC 2.7.2.4). Catalysed by aspartate kinase: EP073_08225.
2. 4-Phospho-L-aspartate => L-Aspartate 4-semialdehyde. L-Aspartate 4-semialdehyde + Orthophosphate + NADP+ <=> 4-Phospho-L-aspartate + NADPH + H+ (R02291, EC 1.2.1.11). Catalysed by aspartate-semialdehyde dehydrogenase: EP073_07895.
3. L-Aspartate 4-semialdehyde <=> L-Homoserine. L-Homoserine + NAD+ <=> L-Aspartate 4-semialdehyde + NADH + H+ (R01773, EC 1.1.1.3). Catalysed by homoserine dehydrogenase: EP073_08235. Alternatively: L-Homoserine + NADP+ <=> L-Aspartate 4-semialdehyde + NADPH + H+ (R01775, EC 1.1.1.3). Catalysed by homoserine dehydrogenase: EP073_08235.
4. L-Homoserine <=> O-Succinyl-L-homoserine. Succinyl-CoA + L-Homoserine <=> CoA + O-Succinyl-L-homoserine (R01777, EC 2.3.1.46). Catalysed by homoserine O-acetyltransferase/O-succinyltransferase: EP073_00295.
5. O-Succinyl-L-homoserine => L-Cystathionine. O-Succinyl-L-homoserine + L-Cysteine <=> L-Cystathionine + Succinate (R03260, EC 2.5.1.48). Catalysed by cystathionine gamma-synthase: EP073_03175.
6. From the product of step 3: L-Homoserine => O-Phospho-L-homoserine. Reaction R01771. No gene is listed for this step.
7. O-Phospho-L-homoserine => L-Cystathionine. Reaction R13363. No gene is listed for this step.
8. L-Cystathionine => L-Homocysteine. L-Cystathionine + H2O <=> L-Homocysteine + Ammonia + Pyruvate (R01286, EC 4.4.1.13). Catalysed by cysteine-S-conjugate beta-lyase: EP073_03170.
9. L-Homocysteine => L-Methionine. 5-Methyltetrahydrofolate + L-Homocysteine <=> Tetrahydrofolate + L-Methionine (R00946, EC 2.1.1.13). Catalysed by 5-methyltetrahydrofolate--homocysteine methyltransferase: metH (EP073_10095).

## Cysteine biosynthesis, serine => cysteine (module M00021, complete in this genome)
1. L-Serine <=> O-Acetyl-L-serine. L-Serine + Acetyl-CoA <=> O-Acetyl-L-serine + CoA (R00586, EC 2.3.1.30). Catalysed by serine O-acetyltransferase: cysE (EP073_01650).
2. O-Acetyl-L-serine + Hydrogen sulfide => L-Cysteine. O-Acetyl-L-serine + Hydrogen sulfide <=> L-Cysteine + Acetate (R00897, EC 2.5.1.47). Catalysed by cysteine synthase: cysK (EP073_00240), cysK (EP073_03180).

## Methionine degradation (module M00035, partly present)
1. L-Methionine => S-Adenosyl-L-methionine. Orthophosphate + Diphosphate + S-Adenosyl-L-methionine <=> ATP + L-Methionine + H2O (R00177, EC 2.5.1.6). Catalysed by S-adenosylmethionine synthetase: EP073_07545.
2. S-Adenosyl-L-methionine => S-Adenosyl-L-homocysteine. Reaction R04858. No gene is listed for this step.
3. S-Adenosyl-L-homocysteine => L-Homocysteine. S-Adenosyl-L-homocysteine + H2O <=> Adenosine + L-Homocysteine (R00192, EC 3.13.2.1). Catalysed by adenosylhomocysteinase: EP073_07550.
4. L-Serine + L-Homocysteine => L-Cystathionine. Reaction R01290. No gene is listed for this step.

## Further reactions
  5'-Methylthioadenosine => S-Methyl-5-thio-D-ribose 1-phosphate. 5'-Methylthioadenosine + Orthophosphate <=> Adenine + S-Methyl-5-thio-D-ribose 1-phosphate (R01402, EC 2.4.2.28). Catalysed by purine-nucleoside/S-methyl-5'-thioadenosine phosphorylase / adenosine deaminase: EP073_06675.
  S-Methyl-5-thio-D-ribose 1-phosphate <=> S-Methyl-5-thio-D-ribulose 1-phosphate (R04420, EC 5.3.1.23). Catalysed by methylthioribose-1-phosphate isomerase: mtnA (EP073_06960).
  Methanethiol => L-Methionine. O-Acetyl-L-homoserine + Methanethiol <=> L-Methionine + Acetate (R00651, EC 2.5.1.49). Catalysed by O-acetylhomoserine (thiol)-lyase: EP073_00290, EP073_03455.
  5'-Methylthioadenosine => 5'-S-Methyl-5'-thioinosine. 5'-Methylthioadenosine + H2O <=> 5'-S-Methyl-5'-thioinosine + Ammonia (R09660, EC 3.5.4.31). Catalysed by 5-methylthioadenosine/S-adenosylhomocysteine deaminase: EP073_07705.
  5'-S-Methyl-5'-thioinosine => S-Methyl-5-thio-D-ribose 1-phosphate. 5'-S-Methyl-5'-thioinosine + Orthophosphate <=> Hypoxanthine + S-Methyl-5-thio-D-ribose 1-phosphate (R09668, EC 2.4.2.44). Catalysed by 5'-methylthioinosine phosphorylase: EP073_12830.
  S-Inosyl-L-homocysteine => S-Adenosyl-L-homocysteine. S-Adenosyl-L-homocysteine + H2O <=> S-Inosyl-L-homocysteine + Ammonia (R00193, EC 3.5.4.28). Catalysed by 5-methylthioadenosine/S-adenosylhomocysteine deaminase: EP073_07705.
  L-Homoserine => O-Acetyl-L-homoserine. Acetyl-CoA + L-Homoserine <=> CoA + O-Acetyl-L-homoserine (R01776, EC 2.3.1.31). Catalysed by homoserine O-acetyltransferase/O-succinyltransferase: EP073_00295.
  O-Acetyl-L-homoserine => L-Homocysteine. O-Acetyl-L-homoserine + Hydrogen sulfide <=> L-Homocysteine + Acetate (R01287, EC 2.5.1.49). Catalysed by O-acetylhomoserine (thiol)-lyase: EP073_00290, EP073_03455.
  O-Acetyl-L-homoserine => L-Homocysteine. O-Acetyl-L-homoserine + Thiosulfate + Thioredoxin + H+ <=> L-Homocysteine + Sulfite + Thioredoxin disulfide + Acetate (R02026). Catalysed by cystathionine gamma-synthase: EP073_03175; O-acetylhomoserine (thiol)-lyase: EP073_00290, EP073_03455.
  O-Acetyl-L-homoserine => L-Cystathionine. O-Acetyl-L-homoserine + L-Cysteine <=> L-Cystathionine + Acetate (R03217, EC 2.5.1.48). Catalysed by cystathionine gamma-synthase: EP073_03175.
  O-Succinyl-L-homoserine => 2-Oxobutanoate. O-Succinyl-L-homoserine + H2O <=> 2-Oxobutanoate + Succinate + Ammonia (R00999, EC 2.5.1.48). Catalysed by cystathionine gamma-synthase: EP073_03175.
  2-Oxobutanoate <=> (S)-2-Aminobutanoate. (S)-2-Aminobutanoate + 2-Oxoglutarate <=> 2-Oxobutanoate + L-Glutamate (R10991, EC 2.6.1.42). Catalysed by branched-chain amino acid aminotransferase: EP073_02025.
  O-Succinyl-L-homoserine => L-Homocysteine. O-Succinyl-L-homoserine + Hydrogen sulfide <=> L-Homocysteine + Succinate (R01288, EC 2.5.1.48). Catalysed by cystathionine gamma-synthase: EP073_03175.
  L-Cysteine <=> Pyruvate. L-Cysteine + H2O <=> Hydrogen sulfide + Pyruvate + Ammonia (R00782, EC 4.4.1.13). Catalysed by cysteine-S-conjugate beta-lyase: EP073_03170.
  3-Sulfino-L-alanine => 3-Sulfinylpyruvate. 3-Sulfino-L-alanine + 2-Oxoglutarate <=> 3-Sulfinylpyruvate + L-Glutamate (R02619, EC 2.6.1.1). Catalysed by aspartate aminotransferase: EP073_06940.
  Mercaptopyruvate => Pyruvate. Mercaptopyruvate + Thioredoxin <=> Hydrogen sulfide + Pyruvate + Thioredoxin disulfide (R03105, EC 2.8.1.2). Catalysed by thiosulfate/3-mercaptopyruvate sulfurtransferase: EP073_13705, EP073_13710.
  L-Cysteine <=> Mercaptopyruvate. L-Cysteine + 2-Oxoglutarate <=> Mercaptopyruvate + Glutamate (R00896, EC 2.6.1.1). Catalysed by aspartate aminotransferase: EP073_06940.
  L-Cysteate <=> 3-Sulfopyruvate. L-Cysteate + 2-Oxoglutarate <=> 3-Sulfopyruvate + L-Glutamate (R02433, EC 2.6.1.1). Catalysed by aspartate aminotransferase: EP073_06940.
  L-Cysteine <=> D-Cysteine (R00903, EC 5.1.1.10). Catalysed by amino-acid racemase: EP073_01705.
  L-Cystine => Thiocysteine. L-Cystine + H2O <=> Pyruvate + Ammonia + Thiocysteine (R02408, EC 4.4.1.13). Catalysed by cysteine-S-conjugate beta-lyase: EP073_03170.
  3-Phosphonooxypyruvate <=> 3-Phospho-D-glycerate. 3-Phospho-D-glycerate + NAD+ <=> 3-Phosphonooxypyruvate + NADH + H+ (R01513, EC 1.1.1.95). Catalysed by D-3-phosphoglycerate dehydrogenase / 2-oxoglutarate reductase: EP073_07035.
  O-Phospho-L-serine => L-Cysteine. O-Phospho-L-serine + Hydrogen sulfide <=> L-Cysteine + Orthophosphate (R07274, EC 2.5.1.47). Catalysed by cysteine synthase: cysK.
  (2R)-3-Sulfolactate <=> 3-Sulfopyruvate. (2R)-3-Sulfolactate + NAD+ <=> 3-Sulfopyruvate + NADH + H+ (R07136, EC 1.1.1.37). Catalysed by malate dehydrogenase: mdh (EP073_12330).

## Modules complete in this genome
  Cysteine biosynthesis, serine => cysteine (M00021)
  Methionine biosynthesis, aspartate => homoserine => methionine (M00017)
